Gut microbiome atlas model msp_0656: Cyanoamino acid metabolism
Organism: Succinatimonas sp. UBA2849 & sp. CAG:777 (metagenomic species pangenome msp_0656)
6 reactions.
The model file names no subsystems; reactions are grouped by the subsystem or pathway that their identifiers have in BiGG, VMH, KEGG or MetaCyc, so a group may be only a fragment of its pathway.

1. Formamide amidohydrolase, EC 3.5.1.49
   H2O + Formamide → NH3 + Formate  (cytosol)

2. gamma-Amino-gamma-cyanobutanoate aminohydrolase, EC 3.5.5.1
   NH3 + L-Glutamate → 2 H2O + H+ + 4-Amino-4-cyanobutanoic acid  (cytosol)

3. alpha-Aminopropiononitrile aminohydrolase, EC 3.5.5.1
   NH3 + Alanine → 2 H2O + H+ + alpha-Aminopropiononitrile  (cytosol)

4. (5-Glutamyl)-peptide:amino-acid 5-glutamyltransferase, EC 2.3.2.2
   L-Glutamate + L-3-Cyanoalanine ⇌ H2O + gamma-Glutamyl-beta-cyanoalanine  (cytosol)

5. nitrilase, EC 3.5.5.1
   NH3 + L-Alanine → 2 H2O + H+ + alpha-Aminopropiononitrile  (cytosol)

6. gamma-Glutamyl-beta-aminopropiononitrile amidohydrolase, EC 2.3.2.2
   L-Glutamate + 3-Aminopropiononitrile ⇌ H2O + gamma-Glutamyl-3-aminopropiononitrile  (cytosol)